A KEGG organism pathway
Organism: Mitsuaria sp. 7 (Prokaryotes > Bacteria > Betaproteobacteria > Roseateles)
Genes are placed on KEGG's reference pathway by orthology. The organism may not use every step.

## Reaction sequence 1
(1) L-Histidine => Urocanate. L-Histidine <=> Urocanate + Ammonia (R01168, EC 4.3.1.3). Catalysed by histidine ammonia-lyase: ABE85_07490, ABE85_16080, ABE85_20970.
(2) Urocanate => 4-Imidazolone-5-propanoate. 4-Imidazolone-5-propanoate <=> Urocanate + H2O (R02914, EC 4.2.1.49). Catalysed by urocanate hydratase: ABE85_16075.
(3) 4-Imidazolone-5-propanoate => N-Formimino-L-glutamate. 4-Imidazolone-5-propanoate + H2O <=> N-Formimino-L-glutamate (R02288, EC 3.5.2.7). Catalysed by imidazolonepropionase: ABE85_16060.
(4) N-Formimino-L-glutamate => N-Formyl-L-glutamate. N-Formimino-L-glutamate + H2O <=> N-Formyl-L-glutamate + Ammonia (R02286, EC 3.5.3.13). Catalysed by formimidoylglutamate deiminase: ABE85_16050.
(5) N-Formyl-L-glutamate => L-Glutamate. N-Formyl-L-glutamate + H2O <=> Formate + L-Glutamate (R00525, EC 3.5.1.68). Catalysed by N-formylglutamate deformylase: ABE85_16055.

## Further reactions
* 5-Phospho-alpha-D-ribose 1-diphosphate <=> 1-(5-Phospho-D-ribosyl)-ATP. 1-(5-Phospho-D-ribosyl)-ATP + Diphosphate <=> ATP + 5-Phospho-alpha-D-ribose 1-diphosphate (R01071, EC 2.4.2.17). Catalysed by ATP phosphoribosyltransferase regulatory subunit: hisZ (ABE85_13875).
* 1-(5-Phospho-D-ribosyl)-ATP => Phosphoribosyl-AMP. 1-(5-Phospho-D-ribosyl)-ATP + H2O <=> Phosphoribosyl-AMP + Diphosphate (R04035, EC 3.6.1.31). Catalysed by phosphoribosyl-ATP pyrophosphohydrolase: ABE85_16215.
* Phosphoribosyl-AMP => 5-(5-Phospho-D-ribosylaminoformimino)-1-(5-phosphoribosyl)-imidazole-4-carboxamide. Phosphoribosyl-AMP + H2O <=> 5-(5-Phospho-D-ribosylaminoformimino)-1-(5-phosphoribosyl)-imidazole-4-carboxamide (R04037, EC 3.5.4.19). Catalysed by phosphoribosyl-AMP cyclohydrolase: hisI (ABE85_16220).
* N-(5'-Phospho-D-1'-ribulosylformimino)-5-amino-1-(5''-phospho-D-ribosyl)-4-imidazolecarboxamide => D-erythro-1-(Imidazol-4-yl)glycerol 3-phosphate. N-(5'-Phospho-D-1'-ribulosylformimino)-5-amino-1-(5''-phospho-D-ribosyl)-4-imidazolecarboxamide + L-Glutamine <=> D-erythro-1-(Imidazol-4-yl)glycerol 3-phosphate + 1-(5'-Phosphoribosyl)-5-amino-4-imidazolecarboxamide + L-Glutamate (R04558, EC 4.3.2.10). Catalysed by imidazole glycerol-phosphate synthase subunit HisF: ABE85_17645; imidazole glycerol-phosphate synthase subunit HisH: ABE85_17640.
* L-Histidinol phosphate => L-Histidinol. L-Histidinol phosphate + H2O <=> L-Histidinol + Orthophosphate (R03013, EC 3.1.3.15). Catalysed by histidinol-phosphatase: ABE85_02855.
* L-Glutamate + L-Cysteine => gamma-L-Glutamyl-L-cysteine. ATP + L-Glutamate + L-Cysteine <=> ADP + Orthophosphate + gamma-L-Glutamyl-L-cysteine (R00894, EC 6.3.2.2). Catalysed by glutamate---cysteine ligase: ABE85_21195.
* L-Histidine => Hercynine. L-Histidine + 3 S-Adenosyl-L-methionine + H+ <=> Hercynine + 3 S-Adenosyl-L-homocysteine (R01169, EC 2.1.1.44). Catalysed by L-histidine Nalpha-methyltransferase: ABE85_26280.

Name of this pathway: Histidine metabolism - Mitsuaria sp. 7
KEGG pathway miu00340
Class: Metabolism > Amino acid metabolism

## Modules complete in this genome
* Histidine degradation, histidine => N-formiminoglutamate => glutamate (M00045)
